A KEGG organism pathway
Organism: Tessaracoccus flavus (Prokaryotes > Bacteria > Actinomycetota > Tessaracoccus)
The steps and any description are KEGG's general ones. This genome's genes are matched to them by orthology.

## Reactions
(6Z,9Z,12Z,15Z,18Z,21Z)-Tetracosahexaenoyl-CoA => (2E,6Z,9Z,12Z,15Z,18Z,21Z)-Tetracosaheptaenoyl-CoA. (6Z,9Z,12Z,15Z,18Z,21Z)-Tetracosahexaenoyl-CoA + Oxygen <=> (2E,6Z,9Z,12Z,15Z,18Z,21Z)-Tetracosaheptaenoyl-CoA + Hydrogen peroxide (R07934, EC 1.3.3.6). Catalysed by acyl-CoA oxidase: RPIT_01915.
(6Z,9Z,12Z,15Z,18Z)-Tetracosapentaenoyl-CoA => (2E,6Z,9Z,12Z,15Z,18Z)-Tetracosahexaenoyl-CoA. (6Z,9Z,12Z,15Z,18Z)-Tetracosapentaenoyl-CoA + Oxygen <=> (2E,6Z,9Z,12Z,15Z,18Z)-Tetracosahexaenoyl-CoA + Hydrogen peroxide (R07950, EC 1.3.3.6). Catalysed by acyl-CoA oxidase: RPIT_01915.
Palmitoyl-CoA => Hexadecanoic acid. Palmitoyl-CoA + H2O <=> CoA + Hexadecanoic acid (R01274, EC 3.1.2.2, 3.1.2.20, 3.1.2.-). Catalysed by acyl-CoA thioesterase I: RPIT_14495; acyl-CoA thioesterase II: RPIT_06965.
Links Stearoyl-CoA and Oleoyl-CoA. Stearoyl-CoA + NADPH + H+ + Oxygen <=> Oleoyl-CoA + NADP+ + 2 H2O (R12048, EC 1.14.19.-). Catalysed by NADPH-dependent stearoyl-CoA 9-desaturase: RPIT_11760; stearoyl-CoA 9-desaturase NADPH oxidoreductase: RPIT_11765.

The pathway described above: Biosynthesis of unsaturated fatty acids - Tessaracoccus flavus
KEGG pathway tfl01040
Class: Metabolism > Lipid metabolism
